Glycerol degradation via glycerol kinase pathway in Micromonospora parathelypteridis

Class: Polyol metabolism. Proteins placed by automatic annotation (unreviewed entries).

Sub-pathway: sn-glycerol 3-phosphate from glycerol
Step 1 of 1: glycerol kinase (EC 2.7.1.30). Genes: glpK (HNR20_001877, A0A840VKD3)
  glycerol + ATP = sn-glycerol 3-phosphate + ADP + H(+) [RHEA:21644]
